Galactose metabolism in Panicum miliaceum

Class: Carbohydrate metabolism. Proteins placed by automatic annotation (unreviewed entries).

Member: UDP-glucose 4-epimerase (EC 5.1.3.2). Genes: C2845_PM14G10030 (A0A3L6PT72), C2845_PM04G21320 (A0A3L6QT52), C2845_PM04G15580 (A0A3L6QV68), C2845_PM06G03600 (A0A3L6R629), C2845_PM05G26830 (A0A3L6SVR2), C2845_PM03G31690 (A0A3L6T7I5), C2845_PM03G03930 (A0A3L6TGI8)
  UDP-alpha-D-glucose = UDP-alpha-D-galactose [RHEA:22168]
Other members. Genes: C2845_PM02G28660 (A0A3L6S9B2), C2845_PM01G12940 (A0A3L6TLY3)
